DNA replication - Paenibacillus sabinae
KEGG pathway psab03030
Organism: Paenibacillus sabinae (Prokaryotes > Bacteria > Bacilli > Paenibacillus)
Genes are placed on KEGG's reference pathway by orthology. The organism may not use every step.
Class: Genetic Information Processing > Replication and repair

## Genes
* PSAB_06910: DNA polymerase III subunit epsilon [K02342; EC 2.7.7.7]
* PSAB_09795: hypothetical protein [K02342; EC 2.7.7.7]
* PSAB_08560: DNA polymerase III subunit alpha [K02337; EC 2.7.7.7]
* PSAB_14600: DNA polymerase III polC-type (PolIII) [K03763; EC 2.7.7.7]
* PSAB_00560: DNA polymerase III subunits gamma and tau [K02343; EC 2.7.7.7]
* PSAB_00085: DNA polymerase III, delta prime subunit [K02341; EC 2.7.7.7]
* PSAB_17895: hypothetical protein [K02340; EC 2.7.7.7]
* PSAB_00010: DNA polymerase III subunit beta [K02338; EC 2.7.7.7]
* PSAB_24065: replicative DNA helicase [K02314; EC 5.6.2.3]
* PSAB_05980: replicative DNA helicase [K02314; EC 5.6.2.3]
* PSAB_17615: DNA primase [K02316; EC 2.7.7.101]
* PSAB_24130: single-stranded DNA-binding protein [K03111]
* PSAB_05940: single-stranded DNA-binding protein [K03111]
* PSAB_16975: ribonuclease H-like protein [K03469; EC 3.1.26.4]
* PSAB_14920: ribonuclease H [K03470; EC 3.1.26.4]
* PSAB_08695: DNA polymerase I [K02335; EC 2.7.7.7]
* ligA (PSAB_21870): NAD-dependent DNA ligase LigA [K01972; EC 6.5.1.2]
